MapMan bin: RNA processing > pre-mRNA splicing > U2-type-intron-specific major spliceosome > U1 small nuclear ribonucleoprotein particle (snRNP) > accessory protein activities > pre-mRNA-processing protein (PRP40C)
Species: Davidia involucrata
Database: MapMan bin assignment (PLAZA 5.0)
Identifier: 16.2.1.1.5.5
Parent bin: RNA processing > pre-mRNA splicing > U2-type-intron-specific major spliceosome > U1 small nuclear ribonucleoprotein particle (snRNP) > accessory protein activities

Genes assigned to this bin (1):
- Dinv12052
